DTDP-L-rhamnose biosynthesis in Burkholderia mallei ATCC 23344

Class: Carbohydrate biosynthesis. Proteins placed by automatic annotation (unreviewed entries).

Member: dTDP-4-dehydrorhamnose 3,5-epimerase (EC 5.1.3.13). Genes: rfbC (BMA1988, A0A0H2WKQ0)
  dTDP-4-dehydro-6-deoxy-alpha-D-glucose = dTDP-4-dehydro-beta-L-rhamnose [RHEA:16969]
Member: dTDP-4-dehydrorhamnose reductase (EC 1.1.1.133). Genes: rfbD (BMA1987, A0A0H2WLE4)
  dTDP-beta-L-rhamnose + NADP(+) = dTDP-4-dehydro-beta-L-rhamnose + NADPH + H(+) [RHEA:21796]
